Organism: Medicago truncatula
Source: PlantRegMap
Method: promoter motif matches that lie in conserved elements or pass the FunTFBS conservation filter

Targets with a functional binding site (FunTFBS) (4):
Medtr2g451360 Medtr2g075730 Medtr7g094390 Medtr3g005460

Targets with a motif in a conserved element (29):
Medtr4g083110, Medtr2g084635, Medtr5g037890, Medtr7g073640, Medtr3g080555, Medtr8g093000, Medtr7g076650, Medtr4g071010, Medtr8g008643, Medtr5g006140, Medtr5g094770, Medtr5g020230, Medtr1g069950, Medtr6g051670, Medtr5g039110, Medtr4g104950, Medtr5g077960, Medtr5g020025, Medtr3g110050, Medtr0094s0110, Medtr3g085280, Medtr7g073270, Medtr5g011260, Medtr7g016040, Medtr7g015010,
Medtr3g104600, Medtr4g071000, Medtr7g076400, Medtr7g085780

Regulon: Medtr3g086100 targets
